Sphingolipid metabolism in Giardia intestinalis (strain ATCC 50803 / WB clone C6)
Subsystem of Path2Models BMID000000140944, a genome-scale metabolic model of Giardia intestinalis (strain ATCC 50803 / WB clone C6). It holds 1 reaction and 2 genes.
The model assigns no subsystems; reactions are grouped by the KEGG pathway of their KEGG reaction, so a group may be only a fragment of its pathway. Arrows are two-way because the pipeline did not curate directions.

- H(+) + L-serine + palmitoyl-CoA ⇌ CoA + CO(2) + 3-dehydro-D-sphinganine in the intracellular. Palmitoyl-CoA:L-serine C-palmitoyltransferase (decarboxylating) (EC 2.3.1.50), encoded by GL50803_14374 or GL50803_23015.